Gut microbiome atlas model msp_0721: Fatty acid biosynthesis
Organism: unclassified Bacteroides (metagenomic species pangenome msp_0721)
48 reactions.
The model file names no subsystems; reactions are grouped by the subsystem or pathway that their identifiers have in BiGG, VMH, KEGG or MetaCyc, so a group may be only a fragment of its pathway.

1. Acetyl-CoA:carbon-dioxide ligase (ADP-forming), EC 6.4.1.2
   ATP + Acetyl-CoA + H2CO3 <=> ADP + Phosphate + H+ + Malonyl-CoA  (cytosol)

2. malonyl-ACP:[acyl-carrier-protein] transferase, EC 2.3.1.0, 2.3.1.39, 2.3.1.85, 2.3.1.86
   Malonyl-CoA + ACP <=> CoA + Malonyl-acyl-carrierprotein-  (cytosol)

3. Octanoyl-[acyl-carrier protein]:malonyl-[acyl-carrier-protein], EC 2.3.1.41, 2.3.1.85, 2.3.1.86, 2.3.1.179, 2.3.1.180
   H+ + Octanoyl-ACP + Malonyl-acyl-carrierprotein- => CO2 + 3-oxodecanoyl-acp + ACP  (cytosol)

4. (3R)-3-Hydroxydecanoyl-[acyl-carrier-protein]:NADP+ oxidoreductase, EC 1.1.1.100, 2.3.1.85, 2.3.1.86
   NADPH + H+ + 3-oxodecanoyl-acp => NADP + (R)-3-Hydroxydecanoyl-[acyl-carrier protein]  (cytosol)

5. (3R)-3-Hydroxybutanoyl-[acyl-carrier-protein] hydro-lyase, EC 2.3.1.85, 2.3.1.86, 4.2.1.58, 4.2.1.60, 4.2.1.61
   (R)-3-Hydroxydecanoyl-[acyl-carrier protein] <=> H2O + (2E)-Decenoyl-[acp]  (cytosol)

6. Decanoyl-[acyl-carrier protein]:malonyl-CoA, EC 1.3.1.9, 2.3.1.86
   NADH + H+ + (2E)-Decenoyl-[acp] => NAD + Decanoyl-ACP  (cytosol)

7. Decanoyl-[acyl-carrier protein]:malonyl-[acyl-carrier-protein], EC 2.3.1.41, 2.3.1.85, 2.3.1.86, 2.3.1.179, 2.3.1.180
   H+ + Decanoyl-ACP + Malonyl-acyl-carrierprotein- => CO2 + 3-oxododecanoyl-acp + ACP  (cytosol)

8. (3R)-3-Hydroxydodecanoyl-[acyl-carrier-protein]:NADP+ oxidoreductase, EC 1.1.1.100, 2.3.1.85, 2.3.1.86
   NADPH + H+ + 3-oxododecanoyl-acp => NADP + D-3-Hydroxydodecanoyl-[acp]  (cytosol)

9. (3R)-3-Hydroxybutanoyl-[acyl-carrier-protein] hydro-lyase, EC 2.3.1.85, 2.3.1.86, 4.2.1.58, 4.2.1.60, 4.2.1.61
   D-3-Hydroxydodecanoyl-[acp] <=> H2O + (2E)-Dodecenoyl-[acp]  (cytosol)

10. Dodecanoyl-[acyl-carrier protein]:malonyl-CoA, EC 1.3.1.9, 2.3.1.86
   NADH + H+ + (2E)-Dodecenoyl-[acp] => NAD + Dodecanoyl-ACP  (cytosol)

11. dodecanoyl-[acyl-carrier-protein]:malonyl-[acyl-carrier-protein], EC 2.3.1.41, 2.3.1.85, 2.3.1.86, 2.3.1.179, 2.3.1.180
   H+ + Dodecanoyl-ACP + Malonyl-acyl-carrierprotein- => CO2 + 3-oxotetradecanoyl-acp + ACP  (cytosol)

12. (3R)-3-Hydroxytetradecanoyl-[acyl-carrier-protein]:NADP+, EC 1.1.1.100, 2.3.1.85, 2.3.1.86
   NADPH + H+ + 3-oxotetradecanoyl-acp => NADP + HMA  (cytosol)

13. (3R)-3-Hydroxypalmitoyl-[acyl-carrier-protein] hydro-lyase, EC 2.3.1.85, 2.3.1.86, 4.2.1.61
   HMA <=> H2O + (2E)-Tetradecenoyl-[acp]  (cytosol)

14. Tetradecanoyl-[acyl-carrier protein]:malonyl-CoA, EC 1.3.1.9, 2.3.1.86
   NADH + H+ + (2E)-Tetradecenoyl-[acp] => NAD + Myristoyl-ACP  (cytosol)

15. Tetradecanoyl-[acyl-carrier protein]:malonyl-[acyl-carrier-protein], EC 2.3.1.41, 2.3.1.85, 2.3.1.86, 2.3.1.179, 2.3.1.180
   H+ + Myristoyl-ACP + Malonyl-acyl-carrierprotein- => CO2 + 3-oxohexadecanoyl-acp + ACP  (cytosol)

16. (3R)-3-Hydroxypalmitoyl-[acyl-carrier-protein]:NADP+ oxidoreductase, EC 1.1.1.100, 2.3.1.85, 2.3.1.86
   NADPH + H+ + 3-oxohexadecanoyl-acp => NADP + R-3-hydroxypalmitoyl-acyl-carrierprotein-  (cytosol)

17. (3R)-3-Hydroxypalmitoyl-[acyl-carrier-protein] hydro-lyase, EC 2.3.1.85, 2.3.1.86, 4.2.1.61
   R-3-hydroxypalmitoyl-acyl-carrierprotein- <=> H2O + (2E)-Hexadecenoyl-[acp]  (cytosol)

18. Hexadecanoyl-[acyl-carrier protein]:malonyl-CoA, EC 1.3.1.9, 2.3.1.86
   NADH + H+ + (2E)-Hexadecenoyl-[acp] => NAD + hexadecanoyl-acp  (cytosol)

19. Oleoyl-[acyl-carrier-protein] hydrolase, EC 2.3.1.85, 3.1.2.14
   H2O + hexadecanoyl-acp => H+ + Palmitate + ACP  (cytosol)

20. Palmitate:CoA ligase (AMP-forming), EC 6.2.1.3
   ATP + CoA + H+ + Palmitate => PPi + AMP + Palmitoyl-CoA  (cytosol)

21. Hexadecanoyl-[acyl-carrier protein:malonyl-CoA, EC 1.3.1.10, 2.3.1.85
   NADPH + H+ + (2E)-Hexadecenoyl-[acp] => NADP + hexadecanoyl-acp  (cytosol)

22. fatty-acyl-ACP hydrolase, EC 3.1.2.14
   H2O + Myristoyl-ACP => H+ + Myristic acid + ACP  (cytosol)

23. Tetradecanoyl-[acyl-carrier protein]:malonyl-CoA, EC 1.3.1.10, 2.3.1.85
   NADPH + H+ + (2E)-Tetradecenoyl-[acp] => NADP + Myristoyl-ACP  (cytosol)

24. Dodecanoyl-[acyl-carrier-protein] hydrolase, EC 3.1.2.21, 3.1.2.14
   H2O + Dodecanoyl-ACP => H+ + ddca + ACP  (cytosol)

25. Dodecanoyl-[acyl-carrier protein]: malonyl-CoA, EC 1.3.1.10, 2.3.1.85
   NADPH + H+ + (2E)-Dodecenoyl-[acp] => NADP + Dodecanoyl-ACP  (cytosol)

26. fatty-acyl-ACP hydrolase, EC 3.1.2.14, 3.1.2.-
   H2O + Decanoyl-ACP => H+ + Decanoate + ACP  (cytosol)

27. Decanoyl-[acyl-carrier protein]:malonyl-CoA, EC 1.3.1.10, 2.3.1.85
   NADPH + H+ + (2E)-Decenoyl-[acp] => NADP + Decanoyl-ACP  (cytosol)

28. butyryl-[acyl-carrier protein]:malonyl-[acyl-carrier-protein], EC 2.3.1.41, 2.3.1.85, 2.3.1.86, 2.3.1.179, 2.3.1.180
   H+ + Butyryl-ACP + Malonyl-acyl-carrierprotein- => CO2 + 3-Oxohexanoyl-[acp] + ACP  (cytosol)

29. (3R)-3-Hydroxyhexanoyl-[acyl-carrier-protein]:NADP+ oxidoreductase, EC 1.1.1.100, 2.3.1.85, 2.3.1.86
   NADPH + H+ + 3-Oxohexanoyl-[acp] => NADP + D-3-Hydroxyhexanoyl-[acp]  (cytosol)

30. (3R)-3-Hydroxybutanoyl-[acyl-carrier-protein] hydro-lyase, EC 2.3.1.85, 2.3.1.86, 4.2.1.58
   D-3-Hydroxyhexanoyl-[acp] <=> H2O + (2E)-Hexenoyl-[acp]  (cytosol)

31. Hexanoyl-[acyl-carrier protein]:malonyl-CoA, EC 1.3.1.9, 2.3.1.86
   NADH + H+ + (2E)-Hexenoyl-[acp] => NAD + Hexanoyl-ACP  (cytosol)

32. hexanoyl-[acyl-carrier protein]:malonyl-[acyl-carrier-protein], EC 2.3.1.41, 2.3.1.85, 2.3.1.86, 2.3.1.179, 2.3.1.180
   H+ + Hexanoyl-ACP + Malonyl-acyl-carrierprotein- => CO2 + 3-oxooctanoyl-acp + ACP  (cytosol)

33. (3R)-3-Hydroxyoctanoyl-[acyl-carrier-protein]:NADP+ oxidoreductase, EC 1.1.1.100, 2.3.1.85, 2.3.1.86
   NADPH + H+ + 3-oxooctanoyl-acp => NADP + (R)-3-Hydroxyoctanoyl-[acyl-carrier protein]  (cytosol)

34. (3R)-3-Hydroxybutanoyl-[acyl-carrier-protein] hydro-lyase, EC 2.3.1.85, 2.3.1.86, 4.2.1.58, 4.2.1.59, 4.2.1.61
   (R)-3-Hydroxyoctanoyl-[acyl-carrier protein] <=> H2O + (2E)-Octenoyl-[acp]  (cytosol)

35. Octanoyl-[acyl-carrier protein]:malonyl-CoA, EC 1.3.1.9, 2.3.1.86
   NADH + H+ + (2E)-Octenoyl-[acp] => NAD + Octanoyl-ACP  (cytosol)

36. fatty-acyl-ACP hydrolase, EC 3.1.2.14, 3.1.2.-
   H2O + Octanoyl-ACP => H+ + octanoate + ACP  (cytosol)

37. Octanoyl-[acyl-carrier protein]:malonyl-CoA, EC 1.3.1.10, 2.3.1.85
   NADPH + H+ + (2E)-Octenoyl-[acp] => NADP + Octanoyl-ACP  (cytosol)

38. Hexanoyl-[acyl-carrier protein]:oxoacyl- and enoyl-reducing and, EC 1.3.1.10, 2.3.1.85
   NADPH + H+ + (2E)-Hexenoyl-[acp] => NADP + Hexanoyl-ACP  (cytosol)

39. Acyl-[acyl-carrier-protein]:malonyl-[acyl-carrier-protein], EC 2.3.1.41, 2.3.1.85, 2.3.1.86, 2.3.1.179, 2.3.1.180
   H+ + Malonyl-acyl-carrierprotein- + Acetyl-ACP => CO2 + Acetoacetyl-ACP + ACP  (cytosol)

40. (3R)-3-Hydroxybutanoyl-[acyl-carrier protein]:NADP+ oxidoreductase, EC 1.1.1.100, 2.3.1.85, 2.3.1.86
   NADP + (R)-3-Hydroxybutanoyl-[acyl-carrier protein] <=> NADPH + H+ + Acetoacetyl-ACP  (cytosol)

41. (3R)-3-Hydroxybutanoyl-[acyl-carrier-protein] hydro-lyase, EC 4.2.1.58
   (R)-3-Hydroxybutanoyl-[acyl-carrier protein] <=> H2O + But-2-enoyl-[acyl-carrier protein]  (cytosol)

42. Butyryl-[acyl-carrier protein]:malonyl-CoA, EC 1.3.1.9, 2.3.1.86
   NADH + H+ + But-2-enoyl-[acyl-carrier protein] => NAD + Butyryl-ACP  (cytosol)

43. Butyryl-[acyl-carrier protein]:malonyl-CoA, EC 1.3.1.10
   NADPH + H+ + But-2-enoyl-[acyl-carrier protein] => NADP + Butyryl-ACP  (cytosol)

44. Oleoyl-[acyl-carrier-protein] hydrolase, EC 3.1.2.14
   H2O + Octadecenoyl-ACP => H+ + Oleate + ACP  (cytosol)

45. 3oxoacyl-acp reductase (c18:0), EC 1.1.1.100
   NADPH + H+ + 3-Oxostearoyl-[acp] => NADP + 3-Hydroxystearoyl-[acp]  (cytosol)

46. 3hydroxyacyl-acp dehydratase (c18:0), EC 4.2.1.-
   H2O + (2E)-Octadecenoyl-[acp] => 3-Hydroxystearoyl-[acp]  (cytosol)

47. rxn07579, EC 1.3.1.-
   NADH + H+ + (2E)-Octadecenoyl-[acp] => NAD + Stearoyl-[acyl-carrier protein]  (cytosol)

48. fatty-acyl-ACP hydrolase, EC 3.1.2.14
   H2O + Octadecanoyl-ACP => H+ + ocdca + ACP  (cytosol)